Pathway: Spliceosome - Melampsora larici-populina
KEGG pathway mlr03040
Organism: Melampsora larici-populina (Eukaryotes > Fungi > Basidiomycetes > Pucciniomycetes)
Genes are placed on KEGG's reference pathway by orthology. The organism may not use every step.
Class: Genetic Information Processing > Transcription

[Genes]
- MELLADRAFT_69496: hypothetical protein [K13095]
- MELLADRAFT_42160: hypothetical protein [K12836]
- MELLADRAFT_41759: hypothetical protein [K12837]
- MELLADRAFT_22529: hypothetical protein [K12811; EC 5.6.2.7]
- MELLADRAFT_48571: hypothetical protein [K12812; EC 5.6.2.7]
- MELLADRAFT_34708: hypothetical protein [K12858; EC 5.6.2.7]
- MELLADRAFT_115274: hypothetical protein [K12854; EC 5.6.2.6]
- MELLADRAFT_74057: hypothetical protein [K12852]
- MELLADRAFT_46519: hypothetical protein [K12813; EC 5.6.2.6]
- MELLADRAFT_109237: hypothetical protein [K28512]
- MELLADRAFT_117747: hypothetical protein [K28450]
- MELLADRAFT_30833: hypothetical protein [K28527]
- MELLADRAFT_116367: hypothetical protein [K12815; EC 5.6.2.6]
- MELLADRAFT_96153: hypothetical protein [K12816]
- MELLADRAFT_44775: hypothetical protein [K12817]
- MELLADRAFT_78137: hypothetical protein [K12819]
- MELLADRAFT_75821: hypothetical protein [K12818; EC 5.6.2.6]
- MELLADRAFT_78481: hypothetical protein [K12820; EC 5.6.2.6]
- MELLADRAFT_71607: hypothetical protein [K11086]
- MELLADRAFT_32687: hypothetical protein [K11087]
- MELLADRAFT_94522: hypothetical protein [K11096]
- MELLADRAFT_48913: hypothetical protein [K11088]
- MELLADRAFT_96304: hypothetical protein [K11097]
- MELLADRAFT_57836: hypothetical protein [K11098]
- MELLADRAFT_75479: hypothetical protein [K11099]
- MELLADRAFT_35320: hypothetical protein [K11093]
- MELLADRAFT_118240: hypothetical protein [K11095]
- MELLADRAFT_71940: hypothetical protein [K11095]
- MELLADRAFT_33054: hypothetical protein [K12821]
- MELLADRAFT_108039: hypothetical protein [K12822]
- MELLADRAFT_78893: hypothetical protein [K12823; EC 5.6.2.7]
- MELLADRAFT_35874: hypothetical protein [K12824]
- MELLADRAFT_77115: hypothetical protein [K11092]
- MELLADRAFT_109264: hypothetical protein [K11094]
- MELLADRAFT_40307: hypothetical protein [K11094]
- MELLADRAFT_114885: hypothetical protein [K12825]
- MELLADRAFT_46247: hypothetical protein [K12825]
- MELLADRAFT_92446: hypothetical protein [K12826]
- MELLADRAFT_50494: hypothetical protein [K12827]
- MELLADRAFT_35537: hypothetical protein [K12828]
- MELLADRAFT_38648: hypothetical protein [K12829]
- MELLADRAFT_44871: hypothetical protein [K12830]
- MELLADRAFT_28015: hypothetical protein [K12831]
- MELLADRAFT_71116: hypothetical protein [K12831]
- MELLADRAFT_96400: hypothetical protein [K12832]
- MELLADRAFT_95176: hypothetical protein [K12833]
- MELLADRAFT_84904: hypothetical protein [K12834]
- MELLADRAFT_70914: hypothetical protein [K12839]
- MELLADRAFT_93872: hypothetical protein [K12840]
- MELLADRAFT_85661: hypothetical protein [K12842]
- MELLADRAFT_113458: hypothetical protein [K12621]
- MELLADRAFT_35186: hypothetical protein [K12622]
- MELLADRAFT_31042: hypothetical protein [K12623]
- MELLADRAFT_72433: hypothetical protein [K12625]
- MELLADRAFT_35470: hypothetical protein [K12626]
- MELLADRAFT_105058: hypothetical protein [K12627]
- MELLADRAFT_116022: hypothetical protein [K12843]
- MELLADRAFT_24633: hypothetical protein [K12662]
- MELLADRAFT_112822: hypothetical protein [K09567; EC 5.2.1.8]
- MELLADRAFT_30020: hypothetical protein [K09567; EC 5.2.1.8]
- MELLADRAFT_30559: hypothetical protein [K09567; EC 5.2.1.8]
- MELLADRAFT_40702: hypothetical protein [K12844]
- MELLADRAFT_109067: hypothetical protein [K12845]
- MELLADRAFT_96407: hypothetical protein [K12855]
- MELLADRAFT_42773: hypothetical protein [K12856]
- MELLADRAFT_52121: hypothetical protein [K12857]
- MELLADRAFT_71582: hypothetical protein [K12857]
- MELLADRAFT_32802: hypothetical protein [K12859]
- MELLADRAFT_84272: hypothetical protein [K12847]
- MELLADRAFT_78410: hypothetical protein [K11984]
- MELLADRAFT_66325: hypothetical protein [K12848]
- MELLADRAFT_38782: hypothetical protein [K12849]
- MELLADRAFT_33857: hypothetical protein [K10599; EC 2.3.2.27]
- MELLADRAFT_42168: hypothetical protein [K12860]
- MELLADRAFT_46250: hypothetical protein [K12860]
- MELLADRAFT_33382: hypothetical protein [K12862]
- MELLADRAFT_89913: hypothetical protein [K12863]
- MELLADRAFT_49123: hypothetical protein [K12864]
- MELLADRAFT_68392: hypothetical protein [K03283]
- MELLADRAFT_72112: hypothetical protein [K03283]
- MELLADRAFT_74019: hypothetical protein [K06063]
- MELLADRAFT_104717: hypothetical protein [K12867]
- MELLADRAFT_38010: hypothetical protein [K12868]
- MELLADRAFT_43256: hypothetical protein [K12869]
- MELLADRAFT_49109: hypothetical protein [K12870]
- MELLADRAFT_38799: hypothetical protein [K12733; EC 5.2.1.8]
- MELLADRAFT_30094: hypothetical protein [K12871]
- MELLADRAFT_71106: hypothetical protein [K12872]
- MELLADRAFT_33845: hypothetical protein [K12873]
- MELLADRAFT_112102: hypothetical protein [K13106]
- MELLADRAFT_43078: hypothetical protein [K13107]
- MELLADRAFT_78907: hypothetical protein [K13108]
- MELLADRAFT_91722: hypothetical protein [K13108]
- MELLADRAFT_50777: hypothetical protein [K13025; EC 5.6.2.7]
- MELLADRAFT_35044: hypothetical protein [K12876]
- MELLADRAFT_51953: hypothetical protein [K12877]
- MELLADRAFT_118113: hypothetical protein [K12878]
- MELLADRAFT_116926: hypothetical protein [K12879]
- MELLADRAFT_36373: hypothetical protein [K12880]
- MELLADRAFT_71269: hypothetical protein [K12881]
- MELLADRAFT_88164: hypothetical protein [K12881]
- MELLADRAFT_96284: hypothetical protein [K12881]
- MELLADRAFT_71565: hypothetical protein [K13174]
- MELLADRAFT_77832: hypothetical protein [K12882]
- MELLADRAFT_38424: hypothetical protein [K12883]
- MELLADRAFT_79554: hypothetical protein [K12893]
- MELLADRAFT_42536: hypothetical protein [K12897]
- MELLADRAFT_59442: Hypothetical protein [K12897]
- MELLADRAFT_71990: hypothetical protein [K12897]
